Organism: Galemys pyrenaicus. Proteins placed by automatic annotation (unreviewed entries).

Member: glutathione gamma-glutamate hydrolase (EC 3.4.19.13); gamma-glutamyltransferase (EC 2.3.2.2). Genes: J0S82_012666 (A0A8J6APV6)
  glutathione + H2O = L-cysteinylglycine + L-glutamate [RHEA:28807]
  an N-terminal (5-L-glutamyl)-[peptide] + an alpha-amino acid = 5-L-glutamyl amino acid + an N-terminal L-alpha-aminoacyl-[peptide] [RHEA:23904]
  an S-substituted glutathione + H2O = an S-substituted L-cysteinylglycine + L-glutamate [RHEA:59468]
Member: glutathione gamma-glutamate hydrolase (EC 3.4.19.13); gamma-glutamyltransferase (EC 2.3.2.2); leukotriene-C4 hydrolase (EC 3.4.19.14). Genes: J0S82_012667 (A0A8J6AR27)
  glutathione + H2O = L-cysteinylglycine + L-glutamate [RHEA:28807]
  an S-substituted glutathione + H2O = an S-substituted L-cysteinylglycine + L-glutamate [RHEA:59468]
  an N-terminal (5-L-glutamyl)-[peptide] + an alpha-amino acid = 5-L-glutamyl amino acid + an N-terminal L-alpha-aminoacyl-[peptide] [RHEA:23904]
  leukotriene C4 + H2O = leukotriene D4 + L-glutamate [RHEA:31563]
  S-[(2E,6E,10E)-geranylgeranyl]-L-glutathione + H2O = S-[(2E,6E,10E)-geranylgeranyl]-L-cysteinylglycine + L-glutamate [RHEA:65120]
Member: glutathione gamma-glutamate hydrolase (EC 3.4.19.13); gamma-glutamyltransferase (EC 2.3.2.2). Genes: J0S82_020521 (A0A8J6AGF9)
  an S-substituted glutathione + H2O = an S-substituted L-cysteinylglycine + L-glutamate [RHEA:59468]
  an N-terminal (5-L-glutamyl)-[peptide] + an alpha-amino acid = 5-L-glutamyl amino acid + an N-terminal L-alpha-aminoacyl-[peptide] [RHEA:23904]
  glutathione + H2O = L-cysteinylglycine + L-glutamate [RHEA:28807]

Pathway: glutathione metabolism (sulfur metabolism) in Galemys pyrenaicus.
